Organism: Pan troglodytes

Receptors in cell-cell communication lists:
- FCGRT: listed by ConnectomeDB2025; inferred from the human pair; PMID 16605266
- LRP2: listed by ConnectomeDB2025; inferred from the human pair; PMID 8898021

Ligand: ALB